One subsystem of EMBL GEMs Isoptericola dokdonensis DS 3, a genome-scale metabolic model of Isoptericola dokdonensis DS 3: 32 reactions and 26 genes.
The model file names no subsystems; reactions are grouped by the subsystem or pathway that their identifiers have in BiGG, VMH, KEGG or MetaCyc, so a group may be only a fragment of its pathway.

- 4-Aminobutanoate [extracellular space] + H+ [extracellular space] <-> 4-Aminobutanoate [cytosol] + H+ [cytosol]. 4 aminobutyrate reversible transport in via proton symport, encoded by WP_083973592.1.
- Acetoacetate [extracellular space] + H+ [extracellular space] <-> Acetoacetate [cytosol] + H+ [cytosol]. Acetoacetate transport via proton symport, no gene assigned.
- Acetaldehyde [extracellular space] <-> Acetaldehyde [cytosol]. Acetaldehyde reversible transport, spontaneous (no gene).
- D Arabinose [extracellular space] <-> D Arabinose [cytosol]. D arabinose reversible transport, no gene assigned.
- L-Arginine [extracellular space] + H+ [extracellular space] -> L-Arginine [cytosol] + H+ [cytosol]. L arganine reversible transport via proton symport, encoded by WP_083973606.1.
- L-Arginine [extracellular space] <-> L-Arginine [cytosol]. ARGtiDF, encoded by WP_083973606.1.
- Benzoate [extracellular space] <-> Benzoate [cytosol]. Benzoate transport (diffusion), spontaneous (no gene).
- Choline [extracellular space] + H+ [extracellular space] <-> Choline [cytosol] + H+ [cytosol]. Choline transport via proton symport, no gene assigned.
- CO2 [extracellular space] <-> CO2 [cytosol]. CO2 transporter via diffusion, spontaneous (no gene).
- ATP [cytosol] + H2O [cytosol] + Deoxyribose [extracellular space] -> ADP [cytosol] + H+ [cytosol] + Phosphate [cytosol] + Deoxyribose [cytosol]. Deoxyribose transport via ABC system, no gene assigned.
- Glycerol [cytosol] <-> Glycerol [extracellular space]. Glycerol transport via channel, encoded by WP_068202628.1.
- Reduced glutathione [extracellular space] -> Reduced glutathione [cytosol]. Glutathione transport, no gene assigned.
- Guanine [extracellular space] + H+ [extracellular space] -> Guanine [cytosol] + H+ [cytosol]. Guanine reversible transport via proton symport, encoded by WP_068203888.1.
- H2O [extracellular space] <-> H2O [cytosol]. H2O transport via diffusion, encoded by WP_068202418.1 (can also be spontaneous).
- Hydrogen sulfide [extracellular space] <-> Hydrogen sulfide [cytosol]. H2St, spontaneous (no gene).
- H+ [extracellular space] + Hypoxanthine [extracellular space] -> H+ [cytosol] + Hypoxanthine [cytosol]. Hypoxanthine reversible transport via proton symport, encoded by WP_068203888.1.
- H+ [extracellular space] + L-Idonate [extracellular space] <-> H+ [cytosol] + L-Idonate [cytosol]. L-idonate transport via proton symport, reversible (EC 3.6.3), encoded by WP_068202464.1.
- H+ [extracellular space] + Potassium [extracellular space] -> H+ [cytosol] + Potassium [cytosol]. Potassium reversible transport  via proton symport, encoded by WP_068202620.1 or (WP_068202620.1 and WP_083973116.1) or (WP_068202620.1 and WP_083973580.1).
- H+ [extracellular space] + Lactose [extracellular space] <-> H+ [cytosol] + Lactose [cytosol]. Lactose transport via proton symport, encoded by WP_068205166.1.
- L-Lysine [extracellular space] <-> L-Lysine [cytosol]. LYStiDF, encoded by WP_083973606.1.
- ATP [cytosol] + H2O [cytosol] + Maltotetraose [extracellular space] -> ADP [cytosol] + H+ [cytosol] + Maltotetraose [cytosol] + Phosphate [cytosol]. Maltotetraose transport via ABC system (EC 3.6.3), encoded by WP_068200618.1 and WP_068202776.1 and WP_083973556.1.
- H+ [extracellular space] + D-Mannose [extracellular space] -> H+ [cytosol] + D-Mannose [cytosol]. D mannose transport in via proton symport, encoded by WP_068202658.1.
- Methanol [extracellular space] <-> Methanol [cytosol]. Methanol diffusion, no gene assigned.
- Sodium [cytosol] + H+ [extracellular space] -> H+ [cytosol] + Sodium [extracellular space]. Sodium proton antiporter  HNA is 11, encoded by WP_068202916.1 or WP_068202918.1 or WP_068202919.1 or WP_068202920.1 or WP_068202969.1 or WP_068204165.1 or WP_068204791.1.
- Ammonium [extracellular space] <-> Ammonium [cytosol]. Ammonia reversible transport, encoded by WP_068201951.1 (can also be spontaneous).
- Nitric oxide [extracellular space] <-> Nitric oxide [cytosol]. NO transport (diffusion), no gene assigned.
- O2 [extracellular space] <-> O2 [cytosol]. O2 transport  diffusion, spontaneous (no gene).
- H+ [extracellular space] + Phosphate [extracellular space] <-> H+ [cytosol] + Phosphate [cytosol]. Phosphate reversible transport via symport, encoded by WP_068202808.1.
- H+ [extracellular space] + (R)-Pantothenate [extracellular space] <-> H+ [cytosol] + (R)-Pantothenate [cytosol]. Pantothenate reversible transport via proton symport, encoded by WP_083973553.1.
- H+ [extracellular space] + L-Proline [extracellular space] <-> H+ [cytosol] + L-Proline [cytosol]. L proline reversible transport via proton symport, encoded by WP_068203103.1 or WP_083973450.1.
- Ornithine [extracellular space] <-> Ornithine [cytosol]. Ornithine transport via diffusion, encoded by WP_083973606.1.
- Ornithine [cytosol] + Putrescine [extracellular space] <-> Putrescine [cytosol] + Ornithine [extracellular space]. Putrescine/ornithine antiporter, no gene assigned.

Genes: WP_083973592.1, WP_083973606.1, WP_068202628.1, WP_068203888.1, WP_068202418.1, WP_068202464.1, WP_068202620.1, WP_083973116.1, WP_083973580.1, WP_068205166.1, WP_068200618.1, WP_068202776.1, WP_083973556.1, WP_068202658.1, WP_068202916.1, WP_068202918.1, WP_068202919.1, WP_068202920.1, WP_068202969.1, WP_068204165.1, WP_068204791.1, WP_068201951.1, WP_068202808.1, WP_083973553.1, WP_068203103.1, WP_083973450.1

Subsystem: Transport, extracellular